Transport, Inner Membrane in Sphingopyxis indica DS15
Subsystem of EMBL GEMs Sphingopyxis indica DS15, a genome-scale metabolic model of Sphingopyxis indica DS15. It holds 107 reactions and 36 genes.
The model file names no subsystems; reactions are grouped by the subsystem or pathway that their identifiers have in BiGG, VMH, KEGG or MetaCyc, so a group may be only a fragment of its pathway.

1. 2-Acyl-sn-glycero-3-phosphoethanolamine (n-C12:0) transporter via facilitated diffusion (periplasm) (2AGPE120tipp)
   2-Acyl-sn-glycero-3-phosphoethanolamine (n-C12:0) [periplasm] => 2-Acyl-sn-glycero-3-phosphoethanolamine (n-C12:0) [cytosol]

2. 2-Acyl-sn-glycero-3-phosphoethanolamine (n-C14:0) transporter via facilitated diffusion (periplasm) (2AGPE140tipp)
   2-Acyl-sn-glycero-3-phosphoethanolamine (n-C14:0) [periplasm] => 2-Acyl-sn-glycero-3-phosphoethanolamine (n-C14:0) [cytosol]

3. 2-Acyl-sn-glycero-3-phosphoethanolamine (n-C14:1) transporter via facilitated diffusion (periplasm) (2AGPE141tipp)
   2-Acyl-sn-glycero-3-phosphoethanolamine (n-C14:1) [periplasm] => 2-Acyl-sn-glycero-3-phosphoethanolamine (n-C14:1) [cytosol]

4. 2-Acyl-sn-glycero-3-phosphoethanolamine (n-C16:0) transporter via facilitated diffusion (periplasm) (2AGPE160tipp)
   2-Acyl-sn-glycero-3-phosphoethanolamine (n-C16:0) [periplasm] => 2-Acyl-sn-glycero-3-phosphoethanolamine (n-C16:0) [cytosol]

5. 2-Acyl-sn-glycero-3-phosphoethanolamine (n-C16:1) transporter via facilitated diffusion (periplasm) (2AGPE161tipp)
   2-Acyl-sn-glycero-3-phosphoethanolamine (n-C16:1) [periplasm] => 2-Acyl-sn-glycero-3-phosphoethanolamine (n-C16:1) [cytosol]

6. 2-Acyl-sn-glycero-3-phosphoethanolamine (n-C18:0) transporter via facilitated diffusion (periplasm) (2AGPE180tipp)
   2-Acyl-sn-glycero-3-phosphoethanolamine (n-C18:0) [periplasm] => 2-Acyl-sn-glycero-3-phosphoethanolamine (n-C18:0) [cytosol]

7. 2-Acyl-sn-glycero-3-phosphoethanolamine (n-C18:1) transporter via facilitated diffusion (periplasm) (2AGPE181tipp)
   2-Acyl-sn-glycero-3-phosphoethanolamine (n-C18:1) [periplasm] => 2-Acyl-sn-glycero-3-phosphoethanolamine (n-C18:1) [cytosol]

8. 2-Acyl-sn-glycero-3-phosphoglycerol (n-C12:0) transporter via facilitated diffusion (periplasm) (2AGPG120tipp)
   2-Acyl-sn-glycero-3-phosphoglycerol (n-C12:0) [periplasm] => 2-Acyl-sn-glycero-3-phosphoglycerol (n-C12:0) [cytosol]

9. 2-Acyl-sn-glycero-3-phosphoglycerol (n-C14:0) transporter via facilitated diffusion (periplasm) (2AGPG140tipp)
   2-Acyl-sn-glycero-3-phosphoglycerol (n-C14:0) [periplasm] => 2-Acyl-sn-glycero-3-phosphoglycerol (n-C14:0) [cytosol]

10. 2-Acyl-sn-glycero-3-phosphoglycerol (n-C14:1) transporter via facilitated diffusion (periplasm) (2AGPG141tipp)
   2-Acyl-sn-glycero-3-phosphoglycerol (n-C14:1) [periplasm] => 2-Acyl-sn-glycero-3-phosphoglycerol (n-C14:1) [cytosol]

11. 2-Acyl-sn-glycero-3-phosphoglycerol (n-C16:0) transporter via facilitated diffusion (periplasm) (2AGPG160tipp)
   2-Acyl-sn-glycero-3-phosphoglycerol (n-C16:0) [periplasm] => 2-Acyl-sn-glycero-3-phosphoglycerol (n-C16:0) [cytosol]

12. 2-Acyl-sn-glycero-3-phosphoglycerol (n-C16:1) transporter via facilitated diffusion (periplasm) (2AGPG161tipp)
   2-Acyl-sn-glycero-3-phosphoglycerol (n-C16:1) [periplasm] => 2-Acyl-sn-glycero-3-phosphoglycerol (n-C16:1) [cytosol]

13. 2-Acyl-sn-glycero-3-phosphoglycerol (n-C18:0) transporter via facilitated diffusion (periplasm) (2AGPG180tipp)
   2-Acyl-sn-glycero-3-phosphoglycerol (n-C18:0) [periplasm] => 2-Acyl-sn-glycero-3-phosphoglycerol (n-C18:0) [cytosol]

14. 2-Acyl-sn-glycero-3-phosphoglycerol (n-C18:1) transporter via facilitated diffusion (periplasm) (2AGPG181tipp)
   2-Acyl-sn-glycero-3-phosphoglycerol (n-C18:1) [periplasm] => 2-Acyl-sn-glycero-3-phosphoglycerol (n-C18:1) [cytosol]

15. 2DHGLCNkt tpp (2DHGLCNkt_tpp)
   H+ [periplasm] + 2-Dehydro-D-gluconate [periplasm] => H+ [cytosol] + 2-Dehydro-D-gluconate [cytosol]

16. 4-hydroxybenzoaldehyde transport in via proton symport  (periplasm) (4HBALDt2pp)
   H+ [periplasm] + 4-Hydroxybenzaldehyde [periplasm] => H+ [cytosol] + 4-Hydroxybenzaldehyde [cytosol]

17. 4 hydroxyphenylacetate transport in via proton symport periplasm (4HOXPACt2pp)
   H+ [periplasm] + 4-Hydroxyphenylacetate [periplasm] => H+ [cytosol] + 4-Hydroxyphenylacetate [cytosol]
   Genes: WP_089214350.1 or WP_089214889.1

18. Acetate reversible transport via proton symport (periplasm) (ACt2rpp)
   Acetate [periplasm] + H+ [periplasm] <=> Acetate [cytosol] + H+ [cytosol]
   Genes: WP_089215002.1

19. Arginine/agmatine antiport (periplasm) (ARGAGMt7pp)
   Agmatine [cytosol] + L-Arginine [periplasm] <=> L-Arginine [cytosol] + Agmatine [periplasm]
   Genes: WP_089215954.1

20. Arsenite transporter via sodium antiport (periplasm) (ASO3t4pp)
   Arsenite [cytosol] + Sodium [periplasm] => Sodium [cytosol] + Arsenite [periplasm]
   Genes: WP_058818204.1

21. Aspartate transport via proton symport (2 H) (periplasm) (ASPt2_2pp)
   L-Aspartate [periplasm] + 2 H+ [periplasm] => L-Aspartate [cytosol] + 2 H+ [cytosol]
   Genes: WP_089215002.1

22. L-aspartate transport in via proton symport (periplasm) (ASPt2pp)
   L-Aspartate [periplasm] + H+ [periplasm] => L-Aspartate [cytosol] + H+ [cytosol]
   Genes: WP_089214704.1

23. Benzaldehyde transport in via proton symport (periplasm) (BZALt2pp)
   H+ [periplasm] + Benzaldehyde [periplasm] => H+ [cytosol] + Benzaldehyde [cytosol]

24. Benzoate transport in via proton symport (periplasm) (BZt1pp)
   H+ [periplasm] + Benzoate [periplasm] => H+ [cytosol] + Benzoate [cytosol]
   Genes: WP_089215002.1

25. Catechol transport via diffusion   periplasm (CATECHOLtpp)
   Catechol [periplasm] <=> Catechol [cytosol]

26. Choline transport via proton symport (periplasm) (CHLt2pp)
   Choline [periplasm] + H+ [periplasm] => Choline [cytosol] + H+ [cytosol]
   Genes: WP_089214694.1

27. CO2 transporter via diffusion (periplasm) (CO2tpp)
   CO2 [periplasm] <=> CO2 [cytosol]
   Genes: none (spontaneous)

28. L-carnitine outward transport (H+ antiport) (CRNt2rpp)
   L-Carnitine [periplasm] + H+ [periplasm] <=> L-Carnitine [cytosol] + H+ [cytosol]
   Genes: WP_089214731.1

29. Chromate transport via ABC system (periplasm) (CRO4abcpp)
   ATP [cytosol] + H2O [cytosol] + Chromate [periplasm] => ADP [cytosol] + H+ [cytosol] + Phosphate [cytosol] + Chromate [cytosol]
   Genes: WP_089216728.1 and WP_089216729.1 and WP_089216730.1 and WP_089216800.1

30. Crotonobetaine transport via ABC system (periplasm) (CTBTabcpp)
   ATP [cytosol] + H2O [cytosol] + Crotonobetaine [periplasm] => ADP [cytosol] + Crotonobetaine [cytosol] + H+ [cytosol] + Phosphate [cytosol]

31. Cronobetaine outward transport (H+ antiport) (CTBTt2rpp)
   Crotonobetaine [periplasm] + H+ [periplasm] <=> Crotonobetaine [cytosol] + H+ [cytosol]
   Genes: WP_089214731.1

32. L-cysteine export via facilitated transport (CYStpp)
   L-Cysteine [cytosol] => L-Cysteine [periplasm]
   Genes: WP_089214504.1

33. D-arabinose transport via proton antiport (periplasm) (DARBt3ipp)
   H+ [periplasm] + D Arabinose [cytosol] => H+ [cytosol] + D Arabinose [periplasm]
   Genes: WP_089215138.1

34. 1-deoxy-d-xyluose transport (DXYLUDtpp)
   H+ [periplasm] + 1-deoxy-D-xylulose [periplasm] => 1-deoxy-D-xylulose [cytosol] + H+ [cytosol]

35. Ethanol reversible transport via diffusion (periplasm) (ETOHtrpp)
   Ethanol [periplasm] <=> Ethanol [cytosol]
   Genes: none (spontaneous)

36. Fatty-acid--CoA ligase (isobutanoate transport via vectoral Co-A coupling) (FACOAL40It2pp)
   ATP [cytosol] + Coenzyme A [cytosol] + H+ [periplasm] + Isobutyrate [periplasm] => AMP [cytosol] + H+ [cytosol] + Diphosphate [cytosol] + Isobutyryl-CoA [cytosol]
   Genes: WP_089214909.1

37. Fatty-acid--CoA ligase (butanoate transport via vectoral Co-A coupling) (FACOAL40t2pp)
   ATP [cytosol] + Coenzyme A [cytosol] + Butyrate (n-C4:0) [periplasm] + H+ [periplasm] => AMP [cytosol] + Butanoyl-CoA [cytosol] + H+ [cytosol] + Diphosphate [cytosol]
   Genes: WP_089214909.1

38. Fatty-acid--CoA ligase (isovalerate transport via vectoral Co-A coupling) (FACOAL50It2pp)
   ATP [cytosol] + Coenzyme A [cytosol] + H+ [periplasm] + 3-Methylbutanoic acid [periplasm] => AMP [cytosol] + H+ [cytosol] + Diphosphate [cytosol] + Isovaleryl-CoA [cytosol]
   Genes: WP_089214909.1

39. Enterochelin transport (secretion) (FEENTERtpp)
   Enterochelin [cytosol] + H+ [periplasm] => H+ [cytosol] + Enterochelin [periplasm]
   Genes: WP_089214674.1

40. Fumarate transport via proton symport (2 H) (periplasm) (FUMt2_2pp)
   Fumarate [periplasm] + 2 H+ [periplasm] => Fumarate [cytosol] + 2 H+ [cytosol]
   Genes: WP_089215002.1

41. Sn-glycerol-3-phosphoethanolamine transport via ABC system (periplasm) (G3PEabcpp)
   ATP [cytosol] + H2O [cytosol] + Sn-Glycero-3-phosphoethanolamine [periplasm] => ADP [cytosol] + Sn-Glycero-3-phosphoethanolamine [cytosol] + H+ [cytosol] + Phosphate [cytosol]

42. D-galacturonate transport via proton symport, reversible (periplasm) (GALURt2rpp)
   D-Galacturonate [periplasm] + H+ [periplasm] <=> D-Galacturonate [cytosol] + H+ [cytosol]
   Genes: WP_089214831.1 or WP_089216432.1

43. D-glucose transport in via proton symport (periplasm) (GLCt2pp)
   D-Glucose [periplasm] + H+ [periplasm] => D-Glucose [cytosol] + H+ [cytosol]
   Genes: WP_089216461.1

44. D-glucuronate transport via proton symport, reversible (periplasm) (GLCURt2rpp)
   D-Glucuronate [periplasm] + H+ [periplasm] <=> D-Glucuronate [cytosol] + H+ [cytosol]
   Genes: WP_089214831.1 or WP_089216432.1

45. L-glutamate transport via proton symport, reversible (periplasm) (GLUt2rpp)
   L-Glutamate [periplasm] + H+ [periplasm] <=> L-Glutamate [cytosol] + H+ [cytosol]
   Genes: WP_089214704.1

46. Glycine betaine transport via proton symport (periplasm) (GLYBt2pp)
   Glycine betaine [periplasm] + H+ [periplasm] => Glycine betaine [cytosol] + H+ [cytosol]
   Genes: WP_089214731.1

47. Glycerol transport via channel (periplasm) (GLYCtpp)
   Glycerol [cytosol] <=> Glycerol [periplasm]
   Genes: none (spontaneous)

48. H2O transport via diffusion (periplasm) (H2Otpp)
   H2O [periplasm] <=> H2O [cytosol]
   Genes: WP_089215436.1 (can also be spontaneous)

49. Hexanoate transport via proton symport, reversible (periplasm) (HEXt2rpp)
   H+ [periplasm] + Hexanoate (n-C6:0) [periplasm] <=> H+ [cytosol] + Hexanoate (n-C6:0) [cytosol]

50. Lactose transport via proton aniport (periplasm) (LCTSt3ipp)
   Lactose [cytosol] + H+ [periplasm] => H+ [cytosol] + Lactose [periplasm]
   Genes: WP_089215138.1

51. D-Malate transport via proton symport (2 H) (periplasm) (MALDt2_2pp)
   2 H+ [periplasm] + D-Malate [periplasm] => 2 H+ [cytosol] + D-Malate [cytosol]
   Genes: WP_089215002.1

52. Malate transport via proton symport (2 H) (periplasm) (MALt2_2pp)
   2 H+ [periplasm] + L-Malate [periplasm] => 2 H+ [cytosol] + L-Malate [cytosol]
   Genes: WP_089215002.1

53. Methanol reversible transport via diffusion (periplasm) (MEOHtrpp)
   Methanol [periplasm] <=> Methanol [cytosol]
   Genes: none (spontaneous)

54. Oxaloacetate transport via proton symport 2 H  periplasm (OAAt2_2pp)
   2 H+ [periplasm] + Oxaloacetate [periplasm] => 2 H+ [cytosol] + Oxaloacetate [cytosol]
   Genes: WP_089215002.1

55. Orotate transport via proton symport (2 H) (periplasm) (OROTt2_2pp)
   2 H+ [periplasm] + Orotate [periplasm] => 2 H+ [cytosol] + Orotate [cytosol]
   Genes: WP_089215002.1

56. Phosphatidate transport via ABC system (n-C12:0, periplasm) (PA120abcpp)
   ATP [cytosol] + H2O [cytosol] + 1,2-didodecanoyl-sn-glycerol 3-phosphate [cytosol] => ADP [cytosol] + H+ [cytosol] + Phosphate [cytosol] + 1,2-didodecanoyl-sn-glycerol 3-phosphate [periplasm]
   Genes: WP_089216626.1 or WP_089217525.1

57. Phosphatidate transport via ABC system (n-C14:0, periplasm) (PA140abcpp)
   ATP [cytosol] + H2O [cytosol] + 1,2-ditetradecanoyl-sn-glycerol 3-phosphate [cytosol] => ADP [cytosol] + H+ [cytosol] + Phosphate [cytosol] + 1,2-ditetradecanoyl-sn-glycerol 3-phosphate [periplasm]
   Genes: WP_089216626.1 or WP_089217525.1

58. Phosphatidate transport via ABC system (n-C14:1, periplasm) (PA141abcpp)
   ATP [cytosol] + H2O [cytosol] + 1,2-ditetradec-7-enoyl-sn-glycerol 3-phosphate [cytosol] => ADP [cytosol] + H+ [cytosol] + Phosphate [cytosol] + 1,2-ditetradec-7-enoyl-sn-glycerol 3-phosphate [periplasm]
   Genes: WP_089216626.1 or WP_089217525.1

59. Phosphatidate transport via ABC system (n-C16:0, periplasm) (PA160abcpp)
   ATP [cytosol] + H2O [cytosol] + 1,2-dihexadecanoyl-sn-glycerol 3-phosphate [cytosol] => ADP [cytosol] + H+ [cytosol] + Phosphate [cytosol] + 1,2-dihexadecanoyl-sn-glycerol 3-phosphate [periplasm]
   Genes: WP_089216626.1 or WP_089217525.1

60. Phosphatidate transport via ABC system (n-C16:1, periplasm) (PA161abcpp)
   ATP [cytosol] + H2O [cytosol] + 1,2-dihexadec-9-enoyl-sn-glycerol 3-phosphate [cytosol] => ADP [cytosol] + H+ [cytosol] + Phosphate [cytosol] + 1,2-dihexadec-9-enoyl-sn-glycerol 3-phosphate [periplasm]
   Genes: WP_089216626.1 or WP_089217525.1

61. Phosphatidate transport via ABC system (n-C18:0, periplasm) (PA180abcpp)
   ATP [cytosol] + H2O [cytosol] + 1,2-dioctadecanoyl-sn-glycerol 3-phosphate [cytosol] => ADP [cytosol] + H+ [cytosol] + Phosphate [cytosol] + 1,2-dioctadecanoyl-sn-glycerol 3-phosphate [periplasm]
   Genes: WP_089216626.1 or WP_089217525.1

62. Phosphatidate transport via ABC system (n-C18:1, periplasm) (PA181abcpp)
   ATP [cytosol] + H2O [cytosol] + 1,2-dioctadec-11-enoyl-sn-glycerol 3-phosphate [cytosol] => ADP [cytosol] + H+ [cytosol] + Phosphate [cytosol] + 1,2-dioctadec-11-enoyl-sn-glycerol 3-phosphate [periplasm]
   Genes: WP_089216626.1 or WP_089217525.1

63. Phosphatidylethanolamine transport via ABC system (n-C12:0, periplasm) (PE120abcpp)
   ATP [cytosol] + H2O [cytosol] + Phosphatidylethanolamine (didodecanoyl, n-C12:0) [cytosol] => ADP [cytosol] + H+ [cytosol] + Phosphate [cytosol] + Phosphatidylethanolamine (didodecanoyl, n-C12:0) [periplasm]
   Genes: WP_089216626.1 or WP_089217525.1

64. Phosphatidylethanolamine transport via ABC system (n-C14:0, periplasm) (PE140abcpp)
   ATP [cytosol] + H2O [cytosol] + Phosphatidylethanolamine (ditetradecanoyl, n-C14:0) [cytosol] => ADP [cytosol] + H+ [cytosol] + Phosphate [cytosol] + Phosphatidylethanolamine (ditetradecanoyl, n-C14:0) [periplasm]
   Genes: WP_089216626.1 or WP_089217525.1

65. Phosphatidylethanolamine transport via ABC system (n-C14:1, periplasm) (PE141abcpp)
   ATP [cytosol] + H2O [cytosol] + Phosphatidylethanolamine (ditetradec-7-enoyl, n-C14:1) [cytosol] => ADP [cytosol] + H+ [cytosol] + Phosphate [cytosol] + Phosphatidylethanolamine (ditetradec-7-enoyl, n-C14:1) [periplasm]
   Genes: WP_089216626.1 or WP_089217525.1

66. Phosphatidylethanolamine transport via ABC system (n-C16:0, periplasm) (PE160abcpp)
   ATP [cytosol] + H2O [cytosol] + Phosphatidylethanolamine (dihexadecanoyl, n-C16:0) [cytosol] => ADP [cytosol] + H+ [cytosol] + Phosphate [cytosol] + Phosphatidylethanolamine (dihexadecanoyl, n-C16:0) [periplasm]
   Genes: WP_089216626.1 or WP_089217525.1

67. Phosphatidylethanolamine transport via ABC system (n-C16:1, periplasm) (PE161abcpp)
   ATP [cytosol] + H2O [cytosol] + Phosphatidylethanolamine (dihexadec-9enoyl, n-C16:1) [cytosol] => ADP [cytosol] + H+ [cytosol] + Phosphate [cytosol] + Phosphatidylethanolamine (dihexadec-9enoyl, n-C16:1) [periplasm]
   Genes: WP_089216626.1 or WP_089217525.1

68. Phosphatidylethanolamine transport via ABC system (n-C18:0, periplasm) (PE180abcpp)
   ATP [cytosol] + H2O [cytosol] + Phosphatidylethanolamine (dioctadecanoyl, n-C18:0) [cytosol] => ADP [cytosol] + H+ [cytosol] + Phosphate [cytosol] + Phosphatidylethanolamine (dioctadecanoyl, n-C18:0) [periplasm]
   Genes: WP_089216626.1 or WP_089217525.1

69. Phosphatidylethanolamine transport via ABC system (n-C18:1, periplasm) (PE181abcpp)
   ATP [cytosol] + H2O [cytosol] + Phosphatidylethanolamine (dioctadec-11-enoyl, n-C18:1) [cytosol] => ADP [cytosol] + H+ [cytosol] + Phosphate [cytosol] + Phosphatidylethanolamine (dioctadec-11-enoyl, n-C18:1) [periplasm]
   Genes: WP_089216626.1 or WP_089217525.1

70. Phosphatidylglycerol transport via ABC system (n-C12:0, periplasm) (PG120abcpp)
   ATP [cytosol] + H2O [cytosol] + Phosphatidylglycerol (didodecanoyl, n-C12:0) [cytosol] => ADP [cytosol] + H+ [cytosol] + Phosphate [cytosol] + Phosphatidylglycerol (didodecanoyl, n-C12:0) [periplasm]
   Genes: WP_089216626.1 or WP_089217525.1

71. Phosphatidylglycerol transport via ABC system (n-C14:0, periplasm) (PG140abcpp)
   ATP [cytosol] + H2O [cytosol] + Phosphatidylglycerol (ditetradecanoyl, n-C14:0) [cytosol] => ADP [cytosol] + H+ [cytosol] + Phosphate [cytosol] + Phosphatidylglycerol (ditetradecanoyl, n-C14:0) [periplasm]
   Genes: WP_089216626.1 or WP_089217525.1

72. Phosphatidylglycerol transport via ABC system (n-C14:1, periplasm) (PG141abcpp)
   ATP [cytosol] + H2O [cytosol] + Phosphatidylglycerol (ditetradec-7-enoyl, n-C14:1) [cytosol] => ADP [cytosol] + H+ [cytosol] + Phosphate [cytosol] + Phosphatidylglycerol (ditetradec-7-enoyl, n-C14:1) [periplasm]
   Genes: WP_089216626.1 or WP_089217525.1

73. Phosphatidylglycerol transport via ABC system (n-C16:0, periplasm) (PG160abcpp)
   ATP [cytosol] + H2O [cytosol] + Phosphatidylglycerol (dihexadecanoyl, n-C16:0) [cytosol] => ADP [cytosol] + H+ [cytosol] + Phosphate [cytosol] + Phosphatidylglycerol (dihexadecanoyl, n-C16:0) [periplasm]
   Genes: WP_089216626.1 or WP_089217525.1

74. Phosphatidylglycerol transport via ABC system (n-C16:1, periplasm) (PG161abcpp)
   ATP [cytosol] + H2O [cytosol] + Phosphatidylglycerol (dihexadec-9-enoyl, n-C16:1) [cytosol] => ADP [cytosol] + H+ [cytosol] + Phosphate [cytosol] + Phosphatidylglycerol (dihexadec-9-enoyl, n-C16:1) [periplasm]
   Genes: WP_089216626.1 or WP_089217525.1

75. Phosphatidylglycerol transport via ABC system (n-C18:0, periplasm) (PG180abcpp)
   ATP [cytosol] + H2O [cytosol] + Phosphatidylglycerol (dioctadecanoyl, n-C18:0) [cytosol] => ADP [cytosol] + H+ [cytosol] + Phosphate [cytosol] + Phosphatidylglycerol (dioctadecanoyl, n-C18:0) [periplasm]
   Genes: WP_089216626.1 or WP_089217525.1

76. Phosphatidylglycerol transport via ABC system (n-C18:1, periplasm) (PG181abcpp)
   ATP [cytosol] + H2O [cytosol] + Phosphatidylglycerol (dioctadec-11-enoyl, n-C18:1) [cytosol] => ADP [cytosol] + H+ [cytosol] + Phosphate [cytosol] + Phosphatidylglycerol (dioctadec-11-enoyl, n-C18:1) [periplasm]
   Genes: WP_089216626.1 or WP_089217525.1

77. Phosphatidylglycerophosphate transport via ABC system (n-C12:0, periplasm) (PGP120abcpp)
   ATP [cytosol] + H2O [cytosol] + Phosphatidylglycerophosphate (didodecanoyl, n-C12:0) [cytosol] => ADP [cytosol] + H+ [cytosol] + Phosphate [cytosol] + Phosphatidylglycerophosphate (didodecanoyl, n-C12:0) [periplasm]
   Genes: WP_089216626.1 or WP_089217525.1

78. Phosphatidylglycerophosphate transport via ABC system (n-C14:0, periplasm) (PGP140abcpp)
   ATP [cytosol] + H2O [cytosol] + Phosphatidylglycerophosphate (ditetradecanoyl, n-C14:0) [cytosol] => ADP [cytosol] + H+ [cytosol] + Phosphate [cytosol] + Phosphatidylglycerophosphate (ditetradecanoyl, n-C14:0) [periplasm]
   Genes: WP_089216626.1 or WP_089217525.1

79. Phosphatidylglycerophosphate transport via ABC system (n-C14:1, periplasm) (PGP141abcpp)
   ATP [cytosol] + H2O [cytosol] + Phosphatidylglycerophosphate (ditetradec-7-enoyl, n-C14:1) [cytosol] => ADP [cytosol] + H+ [cytosol] + Phosphate [cytosol] + Phosphatidylglycerophosphate (ditetradec-7-enoyl, n-C14:1) [periplasm]
   Genes: WP_089216626.1 or WP_089217525.1

80. Phosphatidylglycerophosphate transport via ABC system (n-C16:0, periplasm) (PGP160abcpp)
   ATP [cytosol] + H2O [cytosol] + Phosphatidylglycerophosphate (dihexadecanoyl, n-C16:0) [cytosol] => ADP [cytosol] + H+ [cytosol] + Phosphate [cytosol] + Phosphatidylglycerophosphate (dihexadecanoyl, n-C16:0) [periplasm]
   Genes: WP_089216626.1 or WP_089217525.1

81. Phosphatidylglycerophosphate transport via ABC system (n-C16:1, periplasm) (PGP161abcpp)
   ATP [cytosol] + H2O [cytosol] + Phosphatidylglycerophosphate (dihexadec-9-enoyl, n-C16:1) [cytosol] => ADP [cytosol] + H+ [cytosol] + Phosphate [cytosol] + Phosphatidylglycerophosphate (dihexadec-9-enoyl, n-C16:1) [periplasm]
   Genes: WP_089216626.1 or WP_089217525.1

82. Phosphatidylglycerophosphate transport via ABC system (n-C18:0, periplasm) (PGP180abcpp)
   ATP [cytosol] + H2O [cytosol] + Phosphatidylglycerophosphate (dioctadecanoyl, n-C18:0) [cytosol] => ADP [cytosol] + H+ [cytosol] + Phosphate [cytosol] + Phosphatidylglycerophosphate (dioctadecanoyl, n-C18:0) [periplasm]
   Genes: WP_089216626.1 or WP_089217525.1

83. Phosphatidylglycerophosphate transport via ABC system (n-C18:1, periplasm) (PGP181abcpp)
   ATP [cytosol] + H2O [cytosol] + Phosphatidylglycerophosphate (dioctadec-11-enoyl, n-C18:1) [cytosol] => ADP [cytosol] + H+ [cytosol] + Phosphate [cytosol] + Phosphatidylglycerophosphate (dioctadec-11-enoyl, n-C18:1) [periplasm]
   Genes: WP_089216626.1 or WP_089217525.1

84. Inorganic diphosphatase (one proton translocation) (periplasm) (PPA_1pp), EC 3.6.1.1
   H2O [cytosol] + Diphosphate [cytosol] => 2 Phosphate [cytosol] + H+ [periplasm]
   Genes: WP_089217419.1

85. H+/Propionate symporter (periplasm) (PPAt2pp)
   H+ [periplasm] + Propionate (n-C3:0) [periplasm] => H+ [cytosol] + Propionate (n-C3:0) [cytosol]

86. L-Prolinylglycine (Pro-Gly) transport via ABC system (periplasm) (PROGLYabcpp)
   ATP [cytosol] + H2O [cytosol] + L-Prolinylglycine [periplasm] => ADP [cytosol] + H+ [cytosol] + Phosphate [cytosol] + L-Prolinylglycine [cytosol]

87. L-proline reversible transport via proton symport (periplasm) (PROt2rpp)
   H+ [periplasm] + L-Proline [periplasm] <=> H+ [cytosol] + L-Proline [cytosol]
   Genes: WP_089214731.1

88. Putrescine transport via ABC system (periplasm) (PTRCabcpp), EC 3.6.3.31
   ATP [cytosol] + H2O [cytosol] + Putrescine [periplasm] => ADP [cytosol] + H+ [cytosol] + Phosphate [cytosol] + Putrescine [cytosol]
   Genes: WP_089216322.1

89. Salmochelin S4 transport via ABC system periplasm (SALCHS4abcpp)
   ATP [cytosol] + H2O [cytosol] + Salmochelin-S4 [cytosol] => ADP [cytosol] + H+ [cytosol] + Phosphate [cytosol] + Salmochelin-S4 [periplasm]

90. Shikimate transport in via proton symport (periplasm) (SKMt2pp)
   H+ [periplasm] + Shikimate [periplasm] => H+ [cytosol] + Shikimate [cytosol]
   Genes: WP_089214002.1 or WP_089214395.1 or WP_089215600.1

91. Sulfite transport via ABC system (periplasm) (SO3abcpp)
   ATP [cytosol] + H2O [cytosol] + Sulfite [periplasm] => ADP [cytosol] + H+ [cytosol] + Phosphate [cytosol] + Sulfite [cytosol]
   Genes: WP_089216728.1 and WP_089216729.1 and WP_089216730.1 and WP_089216800.1

92. Taurine transport via ABC system (periplasm) (TAURabcpp), EC 3.6.3.36
   ATP [cytosol] + H2O [cytosol] + Taurine [periplasm] => ADP [cytosol] + H+ [cytosol] + Phosphate [cytosol] + Taurine [cytosol]

93. D-xylose transport in via proton symport (periplasm) (XYLt2pp)
   H+ [periplasm] + D-Xylose [periplasm] => H+ [cytosol] + D-Xylose [cytosol]
   Genes: WP_089216652.1

94. L-arabinose transport via proton symport (periplasm) (ARBt2rpp)
   L-Arabinose [periplasm] + H+ [periplasm] <=> L-Arabinose [cytosol] + H+ [cytosol]

95. L-arabinose transport via proton antiport (periplasm) (ARBt3ipp)
   L-Arabinose [cytosol] + H+ [periplasm] => H+ [cytosol] + L-Arabinose [periplasm]
   Genes: WP_089215138.1

96. Arsenate reversible transport via symport (periplasm) (ASO4rt2rpp)
   H+ [periplasm] + Arsenate [periplasm] <=> Arsenate [cytosol] + H+ [cytosol]
   Genes: WP_089215701.1

97. Arsenate transporter via sodium antiport (periplasm) (ASO4t4pp)
   Arsenate [cytosol] + Sodium [periplasm] => Sodium [cytosol] + Arsenate [periplasm]
   Genes: WP_058818204.1

98. D-carnitine outward transport (H+ antiport) (CRNDt2rpp)
   D-Carnitine [periplasm] + H+ [periplasm] <=> D-Carnitine [cytosol] + H+ [cytosol]
   Genes: WP_089214731.1

99. L-carnitine/D-carnitine antiporter (periplasm) (CRNt8pp)
   D-Carnitine [cytosol] + L-Carnitine [periplasm] => L-Carnitine [cytosol] + D-Carnitine [periplasm]

100. Indole transport via proton symport, irreversible (periplasm) (INDOLEt2pp)
   H+ [cytosol] + Indole [cytosol] => H+ [periplasm] + Indole [periplasm]
   Genes: WP_089215963.1 or WP_089216308.1 or (WP_089216308.1 and WP_089216309.1) or (WP_089216308.1 and WP_089216309.1 and WP_089216892.1)

101. Indole transport via proton symport, reversible (periplasm) (INDOLEt2rpp)
   H+ [periplasm] + Indole [periplasm] <=> H+ [cytosol] + Indole [cytosol]

102. Melibiose transport in via symport (periplasm) (MELIBt2pp)
   H+ [periplasm] + Melibiose [periplasm] => H+ [cytosol] + Melibiose [cytosol]
   Genes: WP_089216563.1 or WP_089216737.1

103. Melibiose transport in via antiport (periplasm) (MELIBt3ipp)
   Melibiose [cytosol] + H+ [periplasm] => H+ [cytosol] + Melibiose [periplasm]
   Genes: WP_089215138.1

104. Succinate transport via proton symport (2 H) (periplasm) (SUCCt2_2pp)
   2 H+ [periplasm] + Succinate [periplasm] => 2 H+ [cytosol] + Succinate [cytosol]
   Genes: WP_089215002.1

105. Succinate transport out via proton antiport (periplasm) (SUCCt3pp)
   Succinate [cytosol] + H+ [periplasm] => H+ [cytosol] + Succinate [periplasm]

106. L-threonine efflux transport via proton antiport (periplasm) (THRt2pp)
   L-Threonine [cytosol] + H+ [periplasm] => H+ [cytosol] + L-Threonine [periplasm]
   Genes: WP_089215838.1

107. L-threonine  via sodium symport (periplasm) (THRt4pp)
   Sodium [periplasm] + L-Threonine [periplasm] => Sodium [cytosol] + L-Threonine [cytosol]